MapMan bin: Vesicle trafficking > ER export trafficking > Coat protein II (COPII) coatomer machinery > coat protein complex > scaffolding component Sec13
Species: Zostera marina
Database: MapMan bin assignment (PLAZA 5.0)
Identifier: 22.1.1.1.1
Parent bin: Vesicle trafficking > ER export trafficking > Coat protein II (COPII) coatomer machinery > coat protein complex

Genes assigned to this bin (2):
- Zosma02g24670
- Zosma02g03380
